cardiolipin biosynthesis II

Organism: Cucumis melo
Source: MuskmelonCyc enzyme list, placed on PMN pathways by enzyme name (computationally predicted pathway/genome database)

Identifier: PWY-5269
Pathway class: Cardiolipin Biosynthesis
Linked pathways: a CDP-diacylglycerol -> CDP-diacylglycerol biosynthesis I
Evidence in the reference record: computational

Summary (from the reference record of this pathway):
a cardiolipin is an anionic membrane phospholipid. Along with phosphatidylglycerol, the anionic lipids are important for the biogenesis and function of membranes. Cardiolipin is present in the plasma membrane of bacteria and in the mitochondrial membrane in eukaryotes. A main difference exists between bacterial and eukaryotic cardiolipin biosynthesis; In bacteria cardiolipin is formed by the condensation of two molecules of a phosphatidylglycerol, while in eukaryotes it is formed from one molecule of a CDP-diacylglycerol and one molecule of a phosphatidylglycerol. In all eukaryotes, cardiolipin biosynthesis occurs in the inner mitochondrial membrane [PMID 15811335]. In mung bean mitochondria, the phosphatidylglycerolphosphate phosphatase activity is much higher than the phosphatidylglycerolphosphate synthase activity, resulting in a quick turn over of phosphatidylglycerolphosphate to phosphatidylglycerol [PMID 12232283]. In fact, phosphatidylglycerolphosphate is not detected in mitochondrial membranes of mung beans. It is noteworthy that, in addition to being synthesized in mitochondria, phosphatidylglycerol may also be imported from the endoplasmic reticulum to serve as the cardiolipin precursor [PMID 12609031]. The reaction catalyzed by phosphatidylglycerolphosphate synthase is the rate-limiting step of cardiolipin biosynthesis.

Steps:
1. a CDP-diacylglycerol + sn-glycerol 3-phosphate => CMP + a phosphatidylglycerophosphate + H+ (EC 2.7.8.5; PHOSPHAGLYPSYN-RXN)
   enzyme: phosphatidylglycerophosphate synthase, encoded by MELO3C011715.2
2. a phosphatidylglycerophosphate + H2O => a phosphatidylglycerol + phosphate (EC 3.1.3.27; PGPPHOSPHA-RXN)
   enzyme: phosphatidylglycerophosphatase, encoded by MELO3C014464.2
3. a CDP-diacylglycerol + a phosphatidylglycerol => a cardiolipin + CMP + H+ (EC 2.7.8.41; RXN-8141)
   enzyme: cardiolipin synthase, encoded by MELO3C007382.2

Genes (3): MELO3C011715.2, MELO3C014464.2, MELO3C007382.2
